Pathway: IgSF CAM signaling - Leishmania braziliensis
KEGG pathway lbz04517
Organism: Leishmania braziliensis (Eukaryotes > Protists > Euglenozoa > Kinetoplasts)
The steps and any description are KEGG's general ones. This genome's genes are matched to them by orthology.

Genes
* LBRM_13_0190: alpha tubulin [K07374]
* LBRM_13_0200: alpha tubulin [K07374]
* LBRM_13_0210: alpha tubulin [K07374]
* LBRM_29_2700: alpha tubulin [K07374]
* LBRM_33_0920: beta-tubulin [K07375]
* LBRM_33_0930: beta-tubulin [K07375]
* LBRM_33_0950: beta-tubulin [K07375]
* LBRM_33_0960: beta-tubulin [K07375]
* LBRM_33_0990: beta-tubulin [K07375]
* LBRM_33_1010: beta-tubulin [K07375]
* LBRM_19_1220: putative dynein light chain [K10418]
* LBRM_25_0260: putative Dynein light chain 1, cytoplasmic [K10418]
* LBRM_28_2330: putative Dynein light chain LC6, flagellar outer arm [K10418]
* LBRM_32_0300: putative dynein light chain, flagellar outer arm [K10418]
* LBRM_19_1370: putative actin-related protein 2 [K17260]
* LBRM_15_1360: putative actin-related protein 3 [K18584]
* LBRM_02_0580: putative ARP2/3 complex subunit [K05755]
* MPK4 (LBRM_19_1710): mitogen-activated protein kinase [K04371; EC 2.7.11.24]
* LBRM_30_0410: putative mitogen-activated protein kinase [K04371; EC 2.7.11.24]
* LBRM_30_2890: putative mitogen-activated protein kinase [K04371; EC 2.7.11.24]
* MPK11 (LBRM_33_1650): putative mitogen activated protein kinase [K04371; EC 2.7.11.24]
* LBRM_24_2400: mitogen-activated protein kinase [K04368; EC 2.7.12.2]
